L-arginine degradation via ADI pathway in Phyllobacterium trifolii

Class: Amino-acid degradation. Proteins placed by automatic annotation (unreviewed entries).

Sub-pathway: carbamoyl phosphate from L-arginine
Step 1 of 2: arginine deiminase (EC 3.5.3.6). Genes: arcA (FHS21_003277, A0A839UDT5)
  L-arginine + H2O = L-citrulline + NH4(+) [RHEA:19597]
